Organism: Micromonas commoda
Source: MapMan bin assignment (PLAZA 5.0)

Genes assigned to this bin (1):
- MCO11G854

MapMan bin: Protein homeostasis > ubiquitin-proteasome system > membrane-associated protein degradation > ER-associated protein degradation (ERAD) > HRD1 E3 ubiquitin ligase complex > substrate recruitment component OS9
Identifier: 19.2.4.2.1.4
Parent bin: Protein homeostasis > ubiquitin-proteasome system > membrane-associated protein degradation > ER-associated protein degradation (ERAD) > HRD1 E3 ubiquitin ligase complex
